Organism: Eragrostis tef

Inferred computationally, by protein orthology, from the curated rice pathway; names of forms and residue numbers follow that pathway's proteins.

Steps in order:

Reaction 1: alpha,alpha-trehalose-phosphate synthase (UDP-forming)
Inputs: G6P + UDP-Glc
Outputs: UDP + αα-T6P + H+
Compartment: cytosol
Catalyst: alpha,alpha-trehalose-phosphate synthase (UDP-forming), alpha,alpha-trehalose-phosphate synthase (UDP-forming) activity (EC 2.4.1.15)
Where:
  G6P = alpha-D-glucose 6-phosphate(2-)
  UDP-Glc = UDP-alpha-D-glucose(2-)
  αα-T6P = alpha,alpha-trehalose 6-phosphate
  alpha,alpha-trehalose-phosphate synthase (UDP-forming) = any of Homologues of trehalose-6-phosphate synthase (LOC_OS03G12360.1), Homologues of trehalose synthase (LOC_OS09G23350.1), Homologues of trehalose-6-phosphate synthase (LOC_OS05G44210.1), Homologues of trehalose-6-phosphate synthase (LOC_OS02G54820.1)
  Homologues of trehalose-6-phosphate synthase (LOC_OS03G12360.1) = any of Et_4B_038886, Et_4A_034734
  Homologues of trehalose synthase (LOC_OS09G23350.1) = any of Et_2B_020453, Et_2A_016364
  Homologues of trehalose-6-phosphate synthase (LOC_OS05G44210.1) = any of Et_10A_000695, Et_9A_062575, Et_9B_065140
  Homologues of trehalose-6-phosphate synthase (LOC_OS02G54820.1) = any of Et_1B_010971, Et_1A_006193
Leads to: step 2

Reaction 2: Trehalose-phosphatase
Inputs: αα-T6P + H2O
Outputs: alpha,alpha'-trehalose + Pi
Compartment: cytosol
Catalyst: Homologues of trehalose-phosphatase (LOC_Os10g40550), trehalose-phosphatase activity (EC 3.1.3.12)
Where:
  Homologues of trehalose-phosphatase (LOC_Os10g40550) = any of Et_1A_006770, Et_1B_011624

Members (11): Et_10A_000695, Et_1A_006193, Et_1A_006770, Et_1B_010971, Et_1B_011624, Et_2A_016364, Et_2B_020453, Et_4A_034734, Et_4B_038886, Et_9A_062575, Et_9B_065140

Pathway: Trehalose biosynthesis I
Plant Reactome R-ETE-1119516; GO: trehalose biosynthetic process (GO:0005992)

Parent pathway: Carbohydrate metabolism